ECM-receptor interaction - Ornithodoros turicata (relapsing fever tick)
KEGG pathway oti04512
Organism: Ornithodoros turicata (relapsing fever tick) (Eukaryotes > Animals > other Arthropods > Chelicerates)
Derived from the reference map by orthology, which does not show that the pathway is active here.
Only part of this genome's gene assignments is listed here.
Class: Environmental Information Processing > Signaling molecules and interaction

The extracellular matrix (ECM) consists of a complex mixture of structural and functional macromolecules and serves an important role in tissue and organ morphogenesis and in the maintenance of cell and tissue structure and function. Specific interactions between cells and the ECM are mediated by transmembrane molecules, mainly integrins and perhaps also proteoglycans, CD36, or other cell-surface-associated components. These interactions lead to a direct or indirect control of cellular activities such as adhesion, migration, differentiation, proliferation, and apoptosis. In addition, integrins function as mechanoreceptors and provide a force-transmitting physical link between the ECM and the cytoskeleton. Integrins are a family of glycosylated, heterodimeric transmembrane adhesion receptors that consist of noncovalently bound alpha- and beta-subunits.

## Genes
- mys (135366919): integrin beta 1 [K05719]
- 135372798: MFS transporter, VNT family, synaptic vesicle glycoprotein 2 [K06258]
